EMBL GEMs Herpetosiphon geysericola DSM 7119: Nitrogen metabolism
Organism: Herpetosiphon geysericola DSM 7119
9 reactions and 6 genes.
The model file names no subsystems; reactions are grouped by the subsystem or pathway that their identifiers have in BiGG, VMH, KEGG or MetaCyc, so a group may be only a fragment of its pathway.

reaction | equation | compartment | EC | gene rule | PMID
L-glutamate ferredoxin oxidoreductase | 2-Oxoglutarate + L-Glutamine + 2 H+ + 2 Reduced ferredoxin => 2 L-Glutamate + 2 Oxidized ferredoxin | cytosol | 1.4.7.1 | WP_054536100.1 | -
GLYCL 2 | CO2 + 5,10-Methylenetetrahydrofolate + NADH + Ammonium => Glycine + NAD+ + 5,6,7,8-Tetrahydrofolate | cytosol | 2.1.2.10 | WP_054534199.1 | -
Carboxylic acid dissociation | CO2 + H2O <=> Carbonic acid | cytosol | - | WP_054536257.1 | -
Nitrate reductase (Menaquinol-8) (periplasm) | Menaquinol 8 [cytosol] + Nitrate [periplasm] => Menaquinone 8 [cytosol] + H2O [periplasm] + Nitrite [periplasm] | several | 1.7.99.4 | - | -
Nitrite Reductase (Menaquinole-8, periplasm) | 3 Menaquinol 8 [cytosol] + 2 H+ [periplasm] + Nitrite [periplasm] => 3 Menaquinone 8 [cytosol] + 2 H2O [periplasm] + Ammonium [periplasm] | several | - | - | -
Nitric oxide dioxygenase | NADH + 2 Nitric oxide + 2 O2 => H+ + NAD+ + 2 Nitrate | cytosol | 1.14.12.17 | WP_083469933.1 | -
Ferredoxin-nitrate reductase | 2 H+ + Nitrate + 2 Reduced ferredoxin => H2O + Nitrite + 2 Oxidized ferredoxin | cytosol | 1.7.7.2 | WP_054534436.1 | -
Ferredoxin-Nitrite Reductase | 8 H+ + Nitrite + 6 Reduced ferredoxin => 2 H2O + Ammonium + 6 Oxidized ferredoxin | cytosol | 1.7.7.1 | WP_083469837.1 | -
Nitric oxide dioxygenase | NADPH + 2 Nitric oxide + 2 O2 => H+ + NADP+ + 2 Nitrate | cytosol | 1.14.12.17 | WP_083469933.1 | -